Riboflavin biosynthesis in Silvanigrella paludirubra

Class: Cofactor biosynthesis. Proteins placed by automatic annotation (unreviewed entries).

Sub-pathway: 5-amino-6-(D-ribitylamino)uracil from GTP
Step 1 of 4: GTP cyclohydrolase II (EC 3.5.4.25). Genes: ribA (GCL60_10900, A0A6N6VQ41), ribA (GCL60_10895, A0A6N6VRI7)
  GTP + 4 H2O = 2,5-diamino-6-hydroxy-4-(5-phosphoribosylamino)-pyrimidine + formate + 2 phosphate + 3 H(+) [RHEA:23704]

Sub-pathway: riboflavin from 2-hydroxy-3-oxobutyl phosphate and 5-amino-6-(D-ribitylamino)uracil
Step 1 of 2: 6,7-dimethyl-8-ribityllumazine synthase (EC 2.5.1.78). Genes: ribH (GCL60_08750, A0A6N6VS50)
  (2S)-2-hydroxy-3-oxobutyl phosphate + 5-amino-6-(D-ribitylamino)uracil = 6,7-dimethyl-8-(1-D-ribityl)lumazine + phosphate + 2 H2O + H(+) [RHEA:26152]

Not placed at a step:
Other members. Genes: GCL60_12405 (A0A6N6VTE6), ribD (GCL60_10660, A0A6N6VW37), GCL60_00940 (A0A6N6VZ50)
